Carbon fixation in photosynthetic organisms - Planococcus maritimus
KEGG pathway pmat00710
Organism: Planococcus maritimus (Prokaryotes > Bacteria > Bacilli > Planococcus)
The steps and any description are KEGG's general ones. This genome's genes are matched to them by orthology.
Only part of this genome's gene assignments is listed here.
Class: Metabolism > Energy metabolism

## Reductive pentose phosphate cycle (Calvin cycle) (module M00165, partly present)
(1) CO2 + D-Ribulose 1,5-bisphosphate => 3-Phospho-D-glycerate. Reaction R00024.
(2) 3-Phospho-D-glycerate => 3-Phospho-D-glyceroyl phosphate. ATP + 3-Phospho-D-glycerate <=> ADP + 3-Phospho-D-glyceroyl phosphate (R01512, EC 2.7.2.3). Catalysed by phosphoglycerate kinase: BBI11_06475.
(3) 3-Phospho-D-glyceroyl phosphate => D-Glyceraldehyde 3-phosphate. D-Glyceraldehyde 3-phosphate + Orthophosphate + NAD+ <=> 3-Phospho-D-glyceroyl phosphate + NADH + H+ (R01061, EC 1.2.1.12, 1.2.1.59). Catalysed by glyceraldehyde 3-phosphate dehydrogenase (phosphorylating): BBI11_06470; glyceraldehyde-3-phosphate dehydrogenase (NAD(P)+) (phosphorylating): BBI11_07490. Alternatively: D-Glyceraldehyde 3-phosphate + Orthophosphate + NADP+ <=> 3-Phospho-D-glyceroyl phosphate + NADPH + H+ (R01063, EC 1.2.1.59). Catalysed by glyceraldehyde-3-phosphate dehydrogenase (NAD(P)+) (phosphorylating): BBI11_07490.
(4) D-Glyceraldehyde 3-phosphate <=> Glycerone phosphate (R01015, EC 5.3.1.1). Catalysed by triosephosphate isomerase (TIM): BBI11_06480.
(5) D-Glyceraldehyde 3-phosphate + Glycerone phosphate => D-Fructose 1,6-bisphosphate. D-Fructose 1,6-bisphosphate <=> Glycerone phosphate + D-Glyceraldehyde 3-phosphate (R01068, EC 4.1.2.13). Catalysed by fructose-bisphosphate aldolase, class I: BBI11_05085; fructose-bisphosphate aldolase, class II: BBI11_12830, BBI11_13915.
(6) D-Fructose 1,6-bisphosphate => D-Fructose 6-phosphate. D-Fructose 1,6-bisphosphate + H2O <=> D-Fructose 6-phosphate + Orthophosphate (R00762, EC 3.1.3.11). Catalysed by fructose-1,6-bisphosphatase II: BBI11_13900; fructose-1,6-bisphosphatase III: BBI11_16060.
(7) D-Fructose 6-phosphate + D-Glyceraldehyde 3-phosphate <=> D-Erythrose 4-phosphate + D-Xylulose 5-phosphate (R01067, EC 2.2.1.1). Catalysed by transketolase: BBI11_10425.
(8) D-Erythrose 4-phosphate + Glycerone phosphate => Sedoheptulose 1,7-bisphosphate. Sedoheptulose 1,7-bisphosphate <=> Glycerone phosphate + D-Erythrose 4-phosphate (R01829, EC 4.1.2.13). Catalysed by fructose-bisphosphate aldolase, class I: BBI11_05085; fructose-bisphosphate aldolase, class II: BBI11_12830, BBI11_13915.
(9) From the product of step 7: D-Erythrose 4-phosphate + D-Fructose 6-phosphate => Sedoheptulose 7-phosphate + D-Glyceraldehyde 3-phosphate. Sedoheptulose 7-phosphate + D-Glyceraldehyde 3-phosphate <=> D-Erythrose 4-phosphate + D-Fructose 6-phosphate (R08575, EC 2.2.1.2). Catalysed by transaldolase: BBI11_13910.
(10) From the product of step 8: Sedoheptulose 1,7-bisphosphate => Sedoheptulose 7-phosphate. Reaction R01845.
(11) Sedoheptulose 7-phosphate + D-Glyceraldehyde 3-phosphate <=> D-Ribose 5-phosphate + D-Xylulose 5-phosphate (R01641, EC 2.2.1.1). Catalysed by transketolase: BBI11_10425.
(12) D-Ribose 5-phosphate <=> D-Ribulose 5-phosphate (R01056, EC 5.3.1.6). Catalysed by ribose 5-phosphate isomerase B: BBI11_13860.
(13) From the product of step 11: D-Xylulose 5-phosphate => D-Ribulose 5-phosphate. D-Ribulose 5-phosphate <=> D-Xylulose 5-phosphate (R01529, EC 5.1.3.1). Catalysed by ribulose-phosphate 3-epimerase: BBI11_10895.
(14) D-Ribulose 5-phosphate => D-Ribulose 1,5-bisphosphate. Reaction R01523.

## Further reactions
* Oxaloacetate => (S)-Malate. (S)-Malate + NAD+ <=> Oxaloacetate + NADH + H+ (R00342, EC 1.1.1.37). Catalysed by malate dehydrogenase: BBI11_07440.
* Oxaloacetate => Phosphoenolpyruvate. ATP + Oxaloacetate <=> ADP + Phosphoenolpyruvate + CO2 (R00341, EC 4.1.1.49). Catalysed by phosphoenolpyruvate carboxykinase (ATP): BBI11_07035.
